Pantothenate/CoA biosynthesis in Sediminicoccus rosea KRV36

Genome GCF_023243115.1 (Alphaproteobacteria); 5 of 13 orthologous groups present.

- PanE, Ketopantoate reductase (COG1893; EC 1.1.1.169): LHU95_RS00785 (WP_248709478.1, 324 aa), LHU95_RS03560 (WP_248710007.1, 313 aa), LHU95_RS10705 (WP_248711349.1, 339 aa), LHU95_RS14145 (WP_248707604.1, 352 aa), LHU95_RS20235 (WP_248708758.1, 310 aa)
  (R)-pantoate + NADP(+) = 2-dehydropantoate + NADPH + H(+)
- GadA, Aspartate 1-decarboxylase (COG0076; EC 4.1.1.11): LHU95_RS00150 (WP_248709368.1, 408 aa)
  L-aspartate + H(+) = beta-alanine + CO2
- CoaBC, Phosphopantothenoylcysteine synthetase (COG0452; EC 4.1.1.36;EC 6.3.2.5): LHU95_RS05445 (WP_248710365.1, 397 aa)
  N-[(R)-4-phosphopantothenoyl]-L-cysteine + H(+) = (R)-4'-phosphopantetheine + CO2; (R)-4'-phosphopantothenate + L-cysteine + CTP = N-[(R)-4-phosphopantothenoyl]-L-cysteine + CMP + diphosphate + H(+)
- CoaD, Phosphopantetheine adenylyltransferase (COG0669; EC 2.7.7.3): LHU95_RS17030 (WP_248708151.1, 166 aa)
  (R)-4'-phosphopantetheine + ATP + H(+) = 3'-dephospho-CoA + diphosphate
- CoaE, Dephospho-CoA kinase (COG0237; EC 2.7.1.24): LHU95_RS18375 (WP_248708401.1, 194 aa)
  3'-dephospho-CoA + ATP = ADP + CoA + H(+)
Not found in this genome: PanB (COG0413), PanD (COG0853), PanC (COG0414), aPPS (COG1701), CoaA (COG1072), PanK (COG5146), PoK (COG1829), CAB4 (COG1019)
